Biotin metabolism - Terribacillus saccharophilus
KEGG pathway tap00780
Organism: Terribacillus saccharophilus (Prokaryotes > Bacteria > Bacilli > Terribacillus)
Genes are placed on KEGG's reference pathway by orthology. The organism may not use every step.
Class: Metabolism > Metabolism of cofactors and vitamins

Biotin (vitamin H or vitamin B7) is the essential cofactor of biotin-dependent carboxylases, such as pyruvate carboxylase and acetyl-CoA carboxylase. Mammals cannot synthesize biotin, while in bacteria, fungi, and plants it is synthesized from pimelate thioester through different pathways. In E. coli and many organisms, pimelate thioester is derived from malonyl-ACP. The pathway starts with the methylation to malonyl-ACP methyl ester, followed by the fatty acid chain elongation cycle to form pimeloyl-ACP methyl ester, which is then demethylated to form pimeloyl-ACP. Pimeloyl-ACP is converted to biotin through the final four steps in the biotin bicyclic ring assembly, which are conserved among biotin-producing organisms. In B. subtilis, biotin is derived from pimeloyl-ACP formed by oxidative cleavage of long-chain acyl-ACPs. Some bacteria synthesize biotin from pimeloyl-CoA derived from pimelate. Biotin is covalently attached to biotin-dependent carboxylase by biotin protein ligase, also known as holocarboxylase synthase in mammals, to form an active holocarboxylase. After degradation of the biotinylated carboxylase into biocytin, it is further degraded by biotinidase to release free biotin, which is recycled in holocarboxylase synthesis. Biotin is catabolized by beta-oxidation of the valeric acid side chain or oxidation of sulfur in the heterocyclic ring.

Pimeloyl-ACP biosynthesis, BioC-BioH pathway, malonyl-ACP => pimeloyl-ACP (module M00572, partly present)
Step 1: Malonyl-[acyl-carrier protein] => Malonyl-[acp] methyl ester. Reaction R09543. No gene is listed for this step.
Step 2: Malonyl-[acp] methyl ester => 3-Ketoglutaryl-[acp] methyl ester. Malonyl-[acp] methyl ester + Malonyl-[acyl-carrier protein] <=> 3-Ketoglutaryl-[acp] methyl ester + CO2 + Acyl-carrier protein (R10115, EC 2.3.1.179). Catalysed by 3-oxoacyl-[acyl-carrier-protein] synthase II: GZ22_05100, GZ22_10740.
Step 3: 3-Ketoglutaryl-[acp] methyl ester => 3-Hydroxyglutaryl-[acp] methyl ester. 3-Ketoglutaryl-[acp] methyl ester + NADPH + H+ <=> 3-Hydroxyglutaryl-[acp] methyl ester + NADP+ (R10116, EC 1.1.1.100). Catalysed by 3-oxoacyl-[acyl-carrier protein] reductase: GZ22_06695, GZ22_07185, GZ22_07845.
Step 4: 3-Hydroxyglutaryl-[acp] methyl ester => Enoylglutaryl-[acp] methyl ester. 3-Hydroxyglutaryl-[acp] methyl ester <=> Enoylglutaryl-[acp] methyl ester + H2O (R10117, EC 4.2.1.59). Catalysed by 3-hydroxyacyl-[acyl-carrier-protein] dehydratase: GZ22_15420.
Step 5: Enoylglutaryl-[acp] methyl ester => Glutaryl-[acp] methyl ester. Enoylglutaryl-[acp] methyl ester + NADPH + H+ <=> Glutaryl-[acp] methyl ester + NADP+ (R10118, EC 1.3.1.10). Catalysed by enoyl-[acyl-carrier protein] reductase I: GZ22_00885.
Step 6: Glutaryl-[acp] methyl ester => 3-Ketopimeloyl-[acp] methyl ester. Glutaryl-[acp] methyl ester + Malonyl-[acyl-carrier protein] <=> 3-Ketopimeloyl-[acp] methyl ester + CO2 + Acyl-carrier protein (R10119, EC 2.3.1.179). Catalysed by 3-oxoacyl-[acyl-carrier-protein] synthase II: GZ22_05100, GZ22_10740.
Step 7: 3-Ketopimeloyl-[acp] methyl ester => 3-Hydroxypimeloyl-[acp] methyl ester. 3-Ketopimeloyl-[acp] methyl ester + NADPH + H+ <=> 3-Hydroxypimeloyl-[acp] methyl ester + NADP+ (R10120, EC 1.1.1.100). Catalysed by 3-oxoacyl-[acyl-carrier protein] reductase: GZ22_06695, GZ22_07185, GZ22_07845.
Step 8: 3-Hydroxypimeloyl-[acp] methyl ester => Enoylpimeloyl-[acp] methyl ester. 3-Hydroxypimeloyl-[acp] methyl ester <=> Enoylpimeloyl-[acp] methyl ester + H2O (R10121, EC 4.2.1.59). Catalysed by 3-hydroxyacyl-[acyl-carrier-protein] dehydratase: GZ22_15420.
Step 9: Enoylpimeloyl-[acp] methyl ester => Pimeloyl-[acyl-carrier protein] methyl ester. Enoylpimeloyl-[acp] methyl ester + NADPH + H+ <=> Pimeloyl-[acyl-carrier protein] methyl ester + NADP+ (R10122, EC 1.3.1.10). Catalysed by enoyl-[acyl-carrier protein] reductase I: GZ22_00885.
Step 10: Pimeloyl-[acyl-carrier protein] methyl ester => Pimeloyl-[acyl-carrier protein]. Reaction R09725. No gene is listed for this step.

Further reactions
* Biotin => Biotinyl-5'-AMP. ATP + Biotin <=> Diphosphate + Biotinyl-5'-AMP (R01074, EC 6.3.4.15). Catalysed by BirA family transcriptional regulator, biotin operon repressor / biotin---[acetyl-CoA-carboxylase] ligase: GZ22_08300.
* Biotinyl-5'-AMP => Holo-[carboxylase]. Biotinyl-5'-AMP + Apo-[carboxylase] <=> AMP + Holo-[carboxylase] (R05145, EC 6.3.4.15). Catalysed by BirA family transcriptional regulator, biotin operon repressor / biotin---[acetyl-CoA-carboxylase] ligase: GZ22_08300.
